A KEGG organism pathway
Organism: Eumetopias jubatus (Steller sea lion) (Eukaryotes > Animals > Mammals > Carnivora)
Derived from the reference map by orthology, which does not show that the pathway is active here.

[Genes]
- FUT8 (114219812): alpha-(1,6)-fucosyltransferase [K00717; EC 2.4.1.68]
- B3GNT2 (114198298): N-acetyllactosaminide beta-1,3-N-acetylglucosaminyltransferase 2 [K00741; EC 2.4.1.149]
- ST3GAL1 (114211147): CMP-N-acetylneuraminate-beta-galactosamide- alpha-2,3-sialyltransferase 1 isoform X1 [K00780; EC 2.4.3.2, 2.4.3.4]
- ST3GAL3 (114224296): CMP-N-acetylneuraminate-beta-1,4-galactoside alpha-2,3-sialyltransferase [K00781; EC 2.4.3.6]
- CHST1 (114215397): carbohydrate sulfotransferase 1 [K01022; EC 2.8.2.21]
- ST3GAL2 (114202757): CMP-N-acetylneuraminate-beta-galactosamide- alpha-2,3-sialyltransferase 2 [K03368; EC 2.4.3.2, 2.4.3.4]
- CHST2 (114205705): carbohydrate 6-sulfotransferase 2 [K04745; EC 2.8.2.-]
- CHST4 (114199123): carbohydrate 6-sulfotransferase 4 [K04746; EC 2.8.2.-]
- B4GALT1 (114218153): beta-1,4-galactosyltransferase 1 [K07966; EC 2.4.1.22, 2.4.1.90, 2.4.1.38, 2.4.1.-]
- B4GALT2 (114224318): beta-1,4-galactosyltransferase 2 [K07967; EC 2.4.1.22, 2.4.1.90, 2.4.1.38, 2.4.1.-]
- B4GALT3 (114199189): LOW QUALITY PROTEIN: beta-1,4-galactosyltransferase 3 [K07968; EC 2.4.1.90, 2.4.1.38, 2.4.1.-]
- 114199572: beta-1,4-galactosyltransferase 3-like [K07968; EC 2.4.1.90, 2.4.1.38, 2.4.1.-]
- B4GALT4 (114214700): beta-1,4-galactosyltransferase 4 [K07969; EC 2.4.1.90, 2.4.1.275, 2.4.1.-]
- B3GNT7 (114210859): beta-1,3-N-acetylglucosaminyltransferase 7 [K09664; EC 2.4.1.-]
- 114199142: carbohydrate sulfotransferase 6 [K09671; EC 2.8.2.-]

This pathway is Glycosaminoglycan biosynthesis - keratan sulfate - Eumetopias jubatus (Steller sea lion).
KEGG pathway eju00533
Class: Metabolism > Glycan biosynthesis and metabolism
